A KEGG organism pathway
Organism: Corynebacterium freiburgense (Prokaryotes > Bacteria > Actinomycetota > Corynebacterium)
The steps and any description are KEGG's general ones. This genome's genes are matched to them by orthology.

[Reaction sequence 1 (genes listed for only part of it)]
1) Pyruvate => (R)-2-Methylmalate. Reaction R07399. No gene is listed for this step.
2) (R)-2-Methylmalate <=> 2-Methylmaleate. (R)-2-Methylmalate <=> 2-Methylmaleate + H2O (R03896, EC 4.2.1.35). Catalysed by 3-isopropylmalate/(R)-2-methylmalate dehydratase large subunit: leuC (CFREI_05890); 3-isopropylmalate/(R)-2-methylmalate dehydratase small subunit: leuD (CFREI_05895).
3) 2-Methylmaleate <=> D-erythro-3-Methylmalate. 2-Methylmaleate + H2O <=> D-erythro-3-Methylmalate (R03898, EC 4.2.1.35). Catalysed by 3-isopropylmalate/(R)-2-methylmalate dehydratase large subunit: leuC; 3-isopropylmalate/(R)-2-methylmalate dehydratase small subunit: leuD.
4) D-erythro-3-Methylmalate <=> 2-Oxobutanoate. 2-Oxobutanoate + CO2 + NADH + H+ <=> D-erythro-3-Methylmalate + NAD+ (R00994, EC 1.1.1.85). Catalysed by 3-isopropylmalate dehydrogenase: leuB (CFREI_05760).

[Further reactions]
  Pyruvate => (S)-2-Acetolactate. (S)-2-Acetolactate + CO2 <=> 2 Pyruvate (R00226, EC 2.2.1.6). Catalysed by acetolactate synthase I/II/III large subunit: ilvB (CFREI_05715); acetolactate synthase I/III small subunit: ilvH (CFREI_05720).
  (S)-2-Acetolactate => (R)-Acetoin. (S)-2-Acetolactate <=> (R)-Acetoin + CO2 (R02948, EC 4.1.1.5). Catalysed by acetolactate decarboxylase: alsD (CFREI_04910).

This pathway is C5-Branched dibasic acid metabolism - Corynebacterium freiburgense.
KEGG pathway cfg00660
Class: Metabolism > Carbohydrate metabolism
